Organism: Chloracidobacterium thermophilum B. Proteins placed by automatic annotation (unreviewed entries).

Sub-pathway: D-glyceraldehyde 3-phosphate and acetaldehyde from 2-deoxy-alpha-D-ribose 1-phosphate
Step 2 of 2: deoxyribose-phosphate aldolase (EC 4.1.2.4). Genes: deoC (Cabther_A1480, G2LHG7)
  2-deoxy-D-ribose 5-phosphate = D-glyceraldehyde 3-phosphate + acetaldehyde [RHEA:12821]

Pathway: 2-deoxy-D-ribose 1-phosphate degradation (carbohydrate degradation) in Chloracidobacterium thermophilum B.
